Path2Models BMID000000140699: Pentose phosphate pathway
Organism: Micromonospora sp. (strain L5)
26 reactions and 44 genes.
The model assigns no subsystems; reactions are grouped by the KEGG pathway of their KEGG reaction, so a group may be only a fragment of its pathway. Arrows are two-way because the pipeline did not curate directions.

reaction | equation | compartment | EC | gene rule | PMID
MNXR2184_i: D-fructose-1,6-bisphosphate D-glyceraldehyde-3-phosphate-lyase (glycerone-phosphate-forming) | D-fructofuranose 1,6-bisphosphate(4-) <-> D-glyceraldehyde 3-phosphate + glycerone phosphate | intracellular | 4.1.2.13 | ML5_0170 or MetaCyc_GHVN_174_MONOMER | -
MNXR1488_i: 2-dehydro-3-deoxy-D-gluconate-6-phosphate D-glyceraldehyde-3-phosphate-lyase | pyruvate + D-glyceraldehyde 3-phosphate <-> 2-dehydro-3-deoxy-6-phosphonato-D-gluconate(3-) | intracellular | 4.1.2.-, 4.1.2.14 | ML5_4857 | -
MNXR1485_i: ATP:2-dehydro-3-deoxy-D-gluconate 6-phosphotransferase | H(+) + 2-dehydro-3-deoxy-6-phosphonato-D-gluconate(3-) + ADP <-> ATP + 2-dehydro-3-deoxy-D-gluconate | intracellular | 2.7.1.45 | ML5_4856 | -
MNXR1794_i: 2-deoxy-D-ribose-5-phosphate acetaldehyde-lyase (D-glyceraldehyde-3-phosphate-forming) | D-glyceraldehyde 3-phosphate + acetaldehyde <-> 2-deoxy-D-ribofuranose 5-phosphate(2-) | intracellular | 4.1.2.4 | ML5_1048 or MetaCyc_GHVN_1064_MONOMER | -
MNXR34453_i: R02750 | H(+) + 2-deoxy-D-ribofuranose 5-phosphate(2-) + ADP <-> ATP + Deoxyribose | intracellular | 2.7.1.15 | ML5_1496 | -
MNXR4396_i: 2-deoxy-D-ribose 1-phosphate 1,5-phosphomutase | 2-deoxy-alpha-D-ribose 1-phosphate(2-) <-> 2-deoxy-D-ribofuranose 5-phosphate(2-) | intracellular | 5.4.2.7 | MetaCyc_GHVN_1067_MONOMER | -
MNXR56324_i: Sedoheptulose-7-phosphate:D-glyceraldehyde-3-phosphate glycolaldehyde transferase | sedoheptulose 7-phosphate(2-) + D-glyceraldehyde 3-phosphate <-> D-xylulose 5-phosphate(2-) + D-ribose 5-phosphate | intracellular | 2.2.1.1 | ML5_3976 or ML5_5095 or ML5_6122 or ML5_6123 or MetaCyc_GHVN_4032_MONOMER | -
MNXR55861_i: ATP:D-ribose-5-phosphate diphosphotransferase | H(+) + AMP + 5-phosphoribosyl diphosphate <-> ATP + D-ribose 5-phosphate | intracellular | 2.7.6.1 | ML5_0996 or ML5_3022 or MetaCyc_GHVN_1012_MONOMER or MetaCyc_GHVN_3065_MONOMER | -
MNXR57089_i: ATP:D-ribose 5-phosphotransferase | H(+) + ADP + D-ribose 5-phosphate <-> ATP + beta-D-ribose | intracellular | 2.7.1.15 | ML5_1496 | -
MNXR55894_i: D-ribose-5-phosphate aldose-ketose-isomerase | D-ribulose 5-phosphate(2-) <-> D-ribose 5-phosphate | intracellular | 5.3.1.20, 5.3.1.6 | ML5_3370 or MetaCyc_GHVN_3416_MONOMER | -
MNXR55844_i: D-Ribose 1,5-phosphomutase | alpha-D-ribose 1-phosphate(2-) <-> D-ribose 5-phosphate | intracellular | 5.4.2.2, 5.4.2.7 | ML5_2218 | -
MNXR4653_i: D-Ribulose-5-phosphate 3-epimerase | D-xylulose 5-phosphate(2-) <-> D-ribulose 5-phosphate(2-) | intracellular | 5.1.3.1 | ML5_2466 or MetaCyc_GHVN_2499_MONOMER | -
MNXR2793_i: 6-phospho-D-gluconate:NADP+ 2-oxidoreductase (decarboxylating) | CO(2) + D-ribulose 5-phosphate(2-) + NADPH <-> 6-phosphonatooxy-D-gluconate + NADP(+) | intracellular | 1.1.1.-, 1.1.1.44 | ML5_0003 or ML5_3464 or MetaCyc_GHVN_3_MONOMER or MetaCyc_GHVN_3515_MONOMER | -
MNXR4190_i: 6-Phospho-D-glucono-1,5-lactone lactonohydrolase | H2O + 6-O-phosphono-D-glucono-1,5-lactone <-> H(+) + 6-phosphonatooxy-D-gluconate | intracellular | 3.1.1.31 | ML5_3971 or MetaCyc_GHVN_4027_MONOMER | -
MNXR2794_i: ATP:D-Gluconate 6-phosphotransferase | H(+) + 6-phosphonatooxy-D-gluconate + ADP <-> ATP + D-gluconate | intracellular | 2.7.1.12 | ML5_1317 or ML5_4131 | -
MNXR6884_i: D-gluconate:NADP+ 2-oxidoreductase | H(+) + 2-dehydro-D-gluconate + NADPH <-> D-gluconate + NADP(+) | intracellular | 1.1.1.215 | - | -
MNXR5689_i: D-Glucono-1,5-lactone lactonohydrolase | H2O + D-glucono-1,5-lactone <-> H(+) + D-gluconate | intracellular | 3.1.1.17 | - | -
MNXR2456_i: D-glucose-6-phosphate:NADP+ 1-oxidoreductase | H(+) + 6-O-phosphono-D-glucono-1,5-lactone + NADPH <-> NADP(+) + beta-D-glucose 6-phosphate(2-) | intracellular | 1.1.1.49 | ML5_3973 or MetaCyc_GHVN_4028_MONOMER or MetaCyc_GHVN_4029_MONOMER | -
MNXR6501_i: alpha-D-Glucose 6-phosphate ketol-isomerase | alpha-D-glucose 6-phosphate(2-) <-> beta-D-glucose 6-phosphate(2-) | intracellular | 5.1.3.15, 5.3.1.9 | ML5_3974 or ML5_4804 | -
MNXR35646_i: D-Fructose 6-phosphate:D-glyceraldehyde-3-phosphate glycolaldehyde transferase | D-xylulose 5-phosphate(2-) + D-erythrose 4-phosphate(2-) <-> D-glyceraldehyde 3-phosphate + beta-D-fructofuranose 6-phosphate(2-) | intracellular | 2.2.1.1 | ML5_3976 or ML5_5095 or ML5_6122 or ML5_6123 or MetaCyc_GHVN_4032_MONOMER | -
MNXR35645_i: sedoheptulose-7-phosphate:D-glyceraldehyde-3-phosphate glyceronetransferase | D-erythrose 4-phosphate(2-) + beta-D-fructofuranose 6-phosphate(2-) <-> sedoheptulose 7-phosphate(2-) + D-glyceraldehyde 3-phosphate | intracellular | 2.2.1.2 | ML5_3975 or MetaCyc_GHVN_4031_MONOMER | -
MNXR5894_i: D-Xylulose 5-phosphate D-glyceraldehyde-3-phosphate-lyase (adding phosphate; acetyl-phosphate-forming) | H2O + acetyl phosphate(2-) + D-glyceraldehyde 3-phosphate <-> D-xylulose 5-phosphate(2-) + phosphate | intracellular | 4.1.2.22, 4.1.2.9 | ML5_1956 or MetaCyc_GHVN_1988_MONOMER | -
MNXR39694_i: ATP:D-fructose-6-phosphate 1-phosphotransferase | H(+) + D-fructofuranose 1,6-bisphosphate(4-) + ADP <-> ATP + beta-D-fructofuranose 6-phosphate(2-) | intracellular | 2.7.1.11 | ML5_3770 or ML5_1113 or MetaCyc_GHVN_3825_MONOMER | -
MNXR39683_i: D-Fructose-1,6-bisphosphate 1-phosphohydrolase | H2O + D-fructofuranose 1,6-bisphosphate(4-) <-> beta-D-fructofuranose 6-phosphate(2-) + phosphate | intracellular | 3.1.3.11 | ML5_1113 or ML5_3770 or MetaCyc_GHVN_1129_MONOMER | -
MNXR35757_i: alpha-D-Glucose 6-phosphate ketol-isomerase | beta-D-fructofuranose 6-phosphate(2-) <-> alpha-D-glucose 6-phosphate(2-) | intracellular | 5.3.1.9 | ML5_3974 or ML5_4804 or MetaCyc_GHVN_4861_MONOMER | -
MNXR39702_i: ADP:D-fructose-6-phosphate 1-phosphotransferase | H(+) + AMP + D-fructofuranose 1,6-bisphosphate(4-) <-> ADP + beta-D-fructofuranose 6-phosphate(2-) | intracellular | 2.7.1.146 | ML5_1113 or ML5_3770 | -